L-cysteine biosynthesis in Siphonobacter aquaeclarae

Class: Amino-acid biosynthesis. Proteins placed by automatic annotation (unreviewed entries).

Sub-pathway: L-cysteine from L-homocysteine and L-serine
Step 1 of 2: cystathionine beta-synthase (EC 4.2.1.22). Genes: SAMN04488090_1082 (A0A1G9KNP6)
  L-homocysteine + L-serine = L,L-cystathionine + H2O [RHEA:10112]

Sub-pathway: L-cysteine from L-serine
Step 2 of 2: cysteine synthase (EC 2.5.1.47). Genes: SAMN04488090_2548 (A0A1G9QB96)
  O-acetyl-L-serine + hydrogen sulfide = L-cysteine + acetate [RHEA:14829]
